AHYPO_003852 targets
Amaranthus hypochondriacus, PlantRegMap

Method: promoter scan with the factor's binding motif, no further support

Genes with the motif in their promoter (141):
AHYPO_004695, AHYPO_007178, AHYPO_018542, AHYPO_007661, AHYPO_011228, AHYPO_001533, AHYPO_011021, AHYPO_010968, AHYPO_007161, AHYPO_020929, AHYPO_019762, AHYPO_010707, AHYPO_000325, AHYPO_016719, AHYPO_016983, AHYPO_007976, AHYPO_004984, AHYPO_021822, AHYPO_016472, AHYPO_007339, AHYPO_000546, AHYPO_007838, AHYPO_001612, AHYPO_002275, AHYPO_001196,
AHYPO_001013, AHYPO_010064, AHYPO_001477, AHYPO_011912, AHYPO_006263, AHYPO_005675, AHYPO_008507, AHYPO_014308, AHYPO_007368, AHYPO_009138, AHYPO_022143, AHYPO_001774, AHYPO_008149, AHYPO_015181, AHYPO_014388, AHYPO_003308, AHYPO_002718, AHYPO_014741, AHYPO_016863, AHYPO_002335, AHYPO_019615, AHYPO_004890, AHYPO_010614, AHYPO_016271, AHYPO_001416,
AHYPO_009350, AHYPO_018400, AHYPO_009764, AHYPO_021861, AHYPO_008359, AHYPO_009532, AHYPO_008897, AHYPO_001903, AHYPO_019636, AHYPO_020657, AHYPO_011372, AHYPO_016126, AHYPO_018849, AHYPO_022411, AHYPO_004810, AHYPO_016690, AHYPO_003974, AHYPO_010000, AHYPO_011502, AHYPO_005836, AHYPO_013096, AHYPO_016623, AHYPO_003275, AHYPO_013258, AHYPO_011322,
AHYPO_006596, AHYPO_002784, AHYPO_009307, AHYPO_009463, AHYPO_017167, AHYPO_015183, AHYPO_004511, AHYPO_001340, AHYPO_017984, AHYPO_013382, AHYPO_022980, AHYPO_022125, AHYPO_011572, AHYPO_004492, AHYPO_022249, AHYPO_012286, AHYPO_005773, AHYPO_022637, AHYPO_001165, AHYPO_000099, AHYPO_001061, AHYPO_012902, AHYPO_017918, AHYPO_012712, AHYPO_003668,
AHYPO_005044, AHYPO_012138, AHYPO_022736, AHYPO_007232, AHYPO_012995, AHYPO_009284, AHYPO_000478, AHYPO_015857, AHYPO_021390, AHYPO_012419, AHYPO_001378, AHYPO_003953, AHYPO_022239, AHYPO_007622, AHYPO_005175, AHYPO_020339, AHYPO_022695, AHYPO_003325, AHYPO_011587, AHYPO_008281, AHYPO_012188, AHYPO_003443, AHYPO_000631, AHYPO_005592, AHYPO_000980,
AHYPO_003560, AHYPO_003710, AHYPO_012951, AHYPO_005244, AHYPO_001522, AHYPO_020298, AHYPO_007262, AHYPO_018688, AHYPO_022971, AHYPO_022533, AHYPO_003719, AHYPO_004770, AHYPO_003566, AHYPO_018740, AHYPO_018979, AHYPO_014674
